Organism: Nitratireductor basaltis. Proteins placed by automatic annotation (unreviewed entries).

Sub-pathway: chorismate from D-erythrose 4-phosphate and phosphoenolpyruvate
Step 2 of 7: 3-dehydroquinate synthase (EC 4.2.3.4). Genes: aroB (EL18_03181, A0A084U7J0)
  7-phospho-2-dehydro-3-deoxy-D-arabino-heptonate = 3-dehydroquinate + phosphate [RHEA:21968]
Step 3 of 7: 3-dehydroquinate dehydratase (EC 4.2.1.10). Genes: aroQ (EL18_01065, A0A084UAQ1)
  3-dehydroquinate = 3-dehydroshikimate + H2O [RHEA:21096]
Step 4 of 7: shikimate dehydrogenase (NADP(+)) (EC 1.1.1.25). Genes: aroE (EL18_02761, A0A084U6C4)
  shikimate + NADP(+) = 3-dehydroshikimate + NADPH + H(+) [RHEA:17737]
Step 5 of 7: shikimate kinase (EC 2.7.1.71). Genes: aroK (EL18_03182, A0A084U7J1)
  shikimate + ATP = 3-phosphoshikimate + ADP + H(+) [RHEA:13121]
Step 6 of 7: 3-phosphoshikimate 1-carboxyvinyltransferase (EC 2.5.1.19). Genes: aroA (EL18_02551, A0A084U5R5)
  3-phosphoshikimate + phosphoenolpyruvate = 5-O-(1-carboxyvinyl)-3-phosphoshikimate + phosphate [RHEA:21256]
Step 7 of 7: chorismate synthase (EC 4.2.3.5). Genes: aroC (EL18_01809, A0A084UCT3)
  5-O-(1-carboxyvinyl)-3-phosphoshikimate = chorismate + phosphate [RHEA:21020]

Pathway: chorismate biosynthesis (metabolic intermediate biosynthesis) in Nitratireductor basaltis.
